# Amino acid metabolism > biosynthesis > pyruvate family > pyruvate-derived amino acids > leucine > isopropylmalate isomerase heterodimer

Organism: Zoysia japonica ssp. nagirizaki
Source: MapMan bin assignment (PLAZA 5.0)

Amino acid metabolism > biosynthesis > pyruvate family > pyruvate-derived amino acids > leucine > isopropylmalate isomerase heterodimer > large subunit (1):
Zjn_sc00152.1.g01010.1.sm.mkhc

Identifier: 4.1.3.2.5.2
Parent bin: Amino acid metabolism > biosynthesis > pyruvate family > pyruvate-derived amino acids > leucine
Child terms with annotated genes: Amino acid metabolism > biosynthesis > pyruvate family > pyruvate-derived amino acids > leucine > isopropylmalate isomerase heterodimer > large subunit (1)
